A KEGG organism pathway
Organism: Streptomyces cynarae (Prokaryotes > Bacteria > Actinomycetota > Streptomyces)
Projected from a reference pathway through KEGG orthologs, so not all of it need apply to this organism.

Genes
  secY (N8I84_24005): preprotein translocase subunit SecY [K03076]
  secE (N8I84_23760): preprotein translocase subunit SecE [K03073]
  secG (N8I84_10810): preprotein translocase subunit SecG [K03075]
  secD (N8I84_08255): protein translocase subunit SecD [K03072]
  secF (N8I84_08250): protein translocase subunit SecF [K03074]
  yajC (N8I84_08260): preprotein translocase subunit YajC [K03210]
  N8I84_15680: YidC/Oxa1 family membrane protein insertase [K03217]
  yidC (N8I84_20785): membrane protein insertase YidC [K03217]
  secA (N8I84_16500): preprotein translocase subunit SecA [K03070; EC 7.4.2.8]
  ffh (N8I84_28310): signal recognition particle protein [K03106; EC 3.6.5.4]
  ftsY (N8I84_28280): signal recognition particle-docking protein FtsY [K03110]
  N8I84_11855: ArsA family ATPase [K01551; EC 7.3.2.7, 7.3.-.-]
  tatA (N8I84_08935): Sec-independent protein translocase subunit TatA [K03116]
  tatA (N8I84_29350): Sec-independent protein translocase subunit TatA [K03116]
  tatA (N8I84_29970): Sec-independent protein translocase subunit TatA [K03116]
  N8I84_25955: sec-independent translocase [K03117]
  tatC (N8I84_08930): twin-arginine translocase subunit TatC [K03118]
  lepB (N8I84_28355): signal peptidase I [K03100; EC 3.4.21.89]
  lepB (N8I84_28360): signal peptidase I [K03100; EC 3.4.21.89]
  lepB (N8I84_28365): signal peptidase I [K03100; EC 3.4.21.89]
  lspA (N8I84_00405): signal peptidase II [K03101; EC 3.4.23.36]
  lspA (N8I84_11585): signal peptidase II [K03101; EC 3.4.23.36]

Name of this pathway: Protein export - Streptomyces cynarae
KEGG pathway scyn03060
Class: Genetic Information Processing > Folding, sorting and degradation

The protein export is the active transport of proteins from the cytoplasm to the exterior of the cell, or to the periplasmic compartment in Gram-negative bacteria. The sec dependent pathway is the general protein export system that transports newly synthesized proteins into or across the cell membrane. The translocation channel is formed from a conserved trimeric membrane protein complex, called the Sec61/SecY complex. The twin-arginine translocation (Tat) pathway is another protein transport system that transports folded proteins in bacteria, archaea, and chloroplasts. Many Tat systems comprise three functionally different membrane proteins, TatA, TatB, and TatC, but TatA and TatE seem to have overlapping functions, with TatA having by far the more important role.
